pyridoxal 5'-phosphate salvage II (plants)

Organism: Brassica oleracea var. oleracea
Source: Boleracea_oleraceaCyc enzyme list, placed on PMN pathways by enzyme name (computationally predicted pathway/genome database)

Steps:
1. pyridoxine 5'-phosphate + H2O => pyridoxine + phosphate (EC 3.1.3.74; RXN-14181; location: periplasm (sensu Gram-negative Bacteria))
   no enzyme is linked to this step in the database
   follows step 2
2. ATP + pyridoxine => H+ + ADP + pyridoxine 5'-phosphate (EC 2.7.1.35; PNKIN-RXN)
   no enzyme is linked to this step in the database
   follows step 3, 4
3. dioxygen + pyridoxine 5'-phosphate => hydrogen peroxide + pyridoxal 5'-phosphate (EC 1.4.3.5; PNPOXI-RXN)
   enzyme: pyridoxine 5'-phosphate oxidase, encoded by Bo2g098740, Bo4g197190, Bo01827s010, Bo00935s070
   follows step 4, 5
4. H+ + NADPH + pyridoxal <=> NADP+ + pyridoxine (EC 1.1.1.65; PYRIDOXINE-4-DEHYDROGENASE-RXN)
   enzyme: pyridoxine 4-dehydrogenase, encoded by Bo8g007200, Bo4g074270, Bo9g111450
   follows step 5
5. pyridoxal + ATP => pyridoxal 5'-phosphate + H+ + ADP (EC 2.7.1.35; PYRIDOXKIN-RXN)
   enzyme: pyridoxal kinase, encoded by Bo4g136910
   follows step 9, 3
6. pyridoxamine 5'-phosphate + H2O => pyridoxamine + phosphate (EC 3.1.3.74; RXN-14046)
   no enzyme is linked to this step in the database
   follows step 8, 7
7. ATP + pyridoxamine => H+ + ADP + pyridoxamine 5'-phosphate (EC 2.7.1.35; PYRAMKIN-RXN)
   no enzyme is linked to this step in the database
   follows step 8
8. dioxygen + H2O + pyridoxamine 5'-phosphate => ammonium + hydrogen peroxide + pyridoxal 5'-phosphate (EC 1.4.3.5; PMPOXI-RXN)
   enzyme: pyridoxamine 5'-phosphate oxidase, encoded by Bo2g098740, Bo4g197190, Bo01827s010, Bo00935s070
   follows step 6
9. pyridoxal 5'-phosphate + H2O => pyridoxal + phosphate (EC 3.1.3.74; 3.1.3.74-RXN; location: periplasm (sensu Gram-negative Bacteria), cytosol)
   enzyme: pyridoxal phosphatase, encoded by Bo4g046140, Bo4g030290, Bo9g139450, Bo3g018100, Bo9g139440, Bo2g026710, Bo2g002500, Bo9g184730
   follows step 5, 3

Genes (16): Bo2g098740, Bo4g197190, Bo01827s010, Bo00935s070, Bo8g007200, Bo4g074270, Bo9g111450, Bo4g136910, Bo4g046140, Bo4g030290, Bo9g139450, Bo3g018100, Bo9g139440, Bo2g026710, Bo2g002500, Bo9g184730

Identifier: PWY-7204
Synonyms: vitamin B6 salvage (plants)
Pathway class: Vitamin B6 Biosynthesis
Evidence in the reference record: computational

Summary (from the reference record of this pathway):
Vitamin B6 is a group term for pyridoxal (PL), pyridoxine (PN), pyridoxamine (PM) and their 5'-phosphorylated derivatives pyridoxal 5'-phosphate (PLP), pyridoxine 5'-phosphate (PNP) and pyridoxamine 5'-phosphate (PMP) which are also referred to as vitamers. Plants, fungi and bacteria possess the biosynthetic capability to produce vitamin B6 via a de novo PLP biosynthesis [PMID 17822383] however auxotrophic organisms such as mammalians require the external uptake of the non-phosphorylated vitamers which are then being converted to PLP in the intracellular vitamin B6 salvage pathway [PMID 15483325]. Pyridoxal 5'-phosphate is considered the active form of vitamin B6 and is involved as essential cofactor in amino acid biosynthetic pathways [PMID 7840669] [PMID 11402193] [PMID 11344332] and a diversity of other enzymatic reactions [PMID 17512961] [PMID 19145213]. In plants, PLP is known as cofactor of various key enzymes which play a role in ethylene biosynthesis [PMID 10557240], chlorophyll and tetrapyrrole synthesis [PMID 12767809], de novo sphingolipid biosynthesis [PMID 11171191] and carbohydrate metabolism [PMID 6778873]. Moreover, vitamers have been shown to have antioxidant properties impeding the formation of reactive oxygen species (ROS) and are considered to be involved in stress response pathways [PMID 10687384] [PMID 17227548] [PMID 19903353] [PMID 19145213]. The vitamin B6 salvage pathway for plants is very similar to the bacterial variant (see pyridoxal 5'-phosphate salvage I). Three enzymes from plants catalyzing main reactions in the salvage pathway have been characterized so far. The non-phophorylated vitamers PL, PN, and PM are phosphorylated to PLP, PNP, and PMP through pyridoxal kinase(s). So far the phosphorylation of pyridoxal to pyridoxal 5'-phosphate has been demonstrated in wheat and Arabidopsis. Although not tested as substrates in these experiments it is expected that the pyridoxal kinase works likewise with pyridoxine and pyridoxamine [PMID 12244454] [PMID 15499907]. The reverse reactions catalyzed by phosphatases have been suggested based on homologues of microbial and animal genes that exist in plant genomes but no enzymes have been reported yet. The formed phosphorylated vitamers, i.e. pyridoxine 5'-phosphate and pyridoxamine 5'-phosphate are converted to pyridoxal 5'-phosphate by the catalytic action of pyridoxine/pyrimidine 5'-phosphate oxidases [PMID 17224143] [PMID 7138019]. In addition, a pyridoxal reductase from Arabidopsis has been purified that catalyzes the NADPH-dependent reduction of pyridoxal to pyridoxine [PMID 21533842]. Hence, it appears that plants, with the vitamin B6 salvage pathway, maintain pools of the various vitamers and possess the ability to generate and recycle non-phosphorylated and phosphorylated forms which upon demand generate the active vitamin B6 pyridoxal 5'-phosphate.
